MapMan bin: RNA biosynthesis > RNA polymerase II-dependent transcription > RNA polymerase-II phosphorylation/dephosphorylation > CTDK-I protein kinase complex > regulatory component CYCT
Species: Spirodela polyrhiza
Database: MapMan bin assignment (MapMan store resource 545)
Identifier: 15.3.2.1.2
Parent bin: RNA biosynthesis > RNA polymerase II-dependent transcription > RNA polymerase-II phosphorylation/dephosphorylation > CTDK-I protein kinase complex

Genes assigned to this bin (2):
- spipo11g0000200
- spipo30g0016400
